Organism: Kosakonia arachidis. Proteins placed by automatic annotation (unreviewed entries).

Sub-pathway: FMN from riboflavin (ATP route)
Step 1 of 1: riboflavin kinase (EC 2.7.1.26); FAD synthase (EC 2.7.7.2). Genes: SAMN05192562_103517 (A0A1I7CFG5)
  riboflavin + ATP = FMN + ADP + H(+) [RHEA:14357]
  FMN + ATP + H(+) = FAD + diphosphate [RHEA:17237]

Pathway: FMN biosynthesis (cofactor biosynthesis) in Kosakonia arachidis.
